Organism: Cereibacter ovatus. Proteins placed by automatic annotation (unreviewed entries).

Sub-pathway: GMP from XMP (L-Gln route)
Step 1 of 1: GMP synthase (glutamine-hydrolyzing) (EC 6.3.5.2). Genes: guaA (SAMN05878503_10611, A0A285CS99)
  XMP + L-glutamine + ATP + H2O = GMP + L-glutamate + AMP + diphosphate + 2 H(+) [RHEA:11680]

Pathway: GMP biosynthesis (purine metabolism) in Cereibacter ovatus.
